CTP biosynthesis via de novo pathway in Marinicauda salina

Class: Pyrimidine metabolism. Proteins placed by automatic annotation (unreviewed entries).

Sub-pathway: UDP from UMP (UMPK route)
Step 1 of 1: UMP kinase (EC 2.7.4.22). Genes: pyrH (DDZ18_06010, A0A2U2BUY3)
  UMP + ATP = UDP + ADP [RHEA:24400]

Sub-pathway: CTP from UDP
Step 2 of 2: CTP synthase (glutamine hydrolyzing) (EC 6.3.4.2). Genes: pyrG (DDZ18_05885, A0A2U2BT73)
  UTP + L-glutamine + ATP + H2O = CTP + L-glutamate + ADP + phosphate + 2 H(+) [RHEA:26426]
  L-glutamine + H2O = L-glutamate + NH4(+) [RHEA:15889]
  UTP + NH4(+) + ATP = CTP + ADP + phosphate + 2 H(+) [RHEA:16597]
